One subsystem of Gut microbiome atlas model msp_1402, a genome-scale metabolic model of unclassified Lachnospiraceae (metagenomic species pangenome msp_1402): 20 reactions.
The model file names no subsystems; reactions are grouped by the subsystem or pathway that their identifiers have in BiGG, VMH, KEGG or MetaCyc, so a group may be only a fragment of its pathway.

1. ATP:oxaloacetate carboxy-lyase (transphosphorylating), EC 4.1.1.49
   ATP + Oxaloacetate + H+ -> ADP + CO2 + Phosphoenolpyruvate  (cytosol)

2. ATP:pyruvate O2-phosphotransferase, EC 2.7.1.40
   ADP + Phosphoenolpyruvate -> ATP + Pyruvate  (cytosol)

3. pyruvate:thiamin diphosphate acetaldehydetransferase, EC 1.2.4.1, 2.2.1.6, 4.1.1.1
   Pyruvate + TPP + H+ -> CO2 + 2-Hydroxyethyl-ThPP  (cytosol)

4. (S)-Lactate:NAD+ oxidoreductase, EC 1.1.1.27
   NADH + Pyruvate + H+ -> NAD + L-Lactate  (cytosol)

5. pyruvate:ferredoxin 2-oxidoreductase (CoA-acetylating), EC 1.2.7.1
   CoA + Pyruvate + 2 Oxidizedferredoxin -> CO2 + Acetyl-CoA + 2 H+ + 2 Reducedferredoxin  (cytosol)

6. acetyl-CoA:enzyme N6-(dihydrolipoyl)lysine S-acetyltransferase, EC 2.3.1.12
   Acetyl-CoA + Dihydrolipoamide <-> CoA + S-Acetyldihydrolipoamide  (cytosol)

7. 2-Phospho-D-glycerate hydro-lyase, EC 4.2.1.11
   2-Phospho-D-glycerate <-> H2O + Phosphoenolpyruvate  (cytosol)

8. Ethanol:NAD+ oxidoreductase, EC 1.1.1.1, 1.1.1.71
   NAD + Ethanol <-> NADH + H+ + Acetaldehyde  (cytosol)

9. Acetaldehyde:NAD+ oxidoreductase, EC 1.2.1.3, 1.2.1.5
   H2O + NAD + Acetaldehyde -> NADH + Acetate + 2 H+  (cytosol)

10. Acetate:CoA ligase (AMP-forming), EC 6.2.1.1
   ATP + CoA + Acetate + H+ -> PPi + AMP + Acetyl-CoA  (cytosol)

11. alpha-D-Glucose 1-phosphate 1,6-phosphomutase, EC 5.4.2.2, 5.4.2.5
   Glucose-1-phosphate <-> D-glucose-6-phosphate  (cytosol)

12. alpha-D-Glucose 6-phosphate ketol-isomerase, EC 5.1.3.15, 5.3.1.9
   D-glucose-6-phosphate <-> beta-D-Glucose 6-phosphate  (cytosol)

13. beta-D-Glucose 6-phosphate ketol-isomerase, EC 5.3.1.9
   beta-D-Glucose 6-phosphate <-> D-fructose-6-phosphate  (cytosol)

14. D-Glyceraldehyde-3-phosphate ketol-isomerase, EC 5.3.1.1
   Glyceraldehyde3-phosphate <-> Glycerone-phosphate  (cytosol)

15. D-Glyceraldehyde-3-phosphate:NAD+ oxidoreductase(phosphorylating), EC 1.2.1.12, 1.2.1.13, 1.2.1.59
   NAD + Phosphate + Glyceraldehyde3-phosphate <-> NADH + 1,3-Bisphospho-D-glycerate  (cytosol)

16. ATP:3-phospho-D-glycerate 1-phosphotransferase, EC 2.7.2.3
   ADP + 1,3-Bisphospho-D-glycerate -> ATP + H+ + 3-Phosphoglycerate  (cytosol)

17. 2-Phospho-D-glycerate 2,3-phosphomutase, EC 5.4.2.1, 5.4.2.4
   2-Phospho-D-glycerate <-> 3-Phosphoglycerate  (cytosol)

18. alpha-D-Glucose 1-epimerase, EC 5.1.3.3
   D-Glucose <-> beta-D-Glucose  (cytosol)

19. ATP:D-glucose 6-phosphotransferase, EC 2.7.1.1, 2.7.1.2
   ATP + beta-D-Glucose -> ADP + beta-D-Glucose 6-phosphate  (cytosol)

20. Protein-N(pai)-phosphohistidine:sugar N(pai)-phosphotransferase, EC 2.7.1.69
   D-Glucose + H+ + Protein N-pros-phosphohistidine -> D-glucose-6-phosphate + Protein histidine  (cytosol)

Subsystem: Glycolysis / Gluconeogenesis